Hexose metabolism in Brassica napus

Class: Carbohydrate metabolism. Proteins placed by automatic annotation (unreviewed entries).

Member: aldose 1-epimerase (EC 5.1.3.3). Genes: BnaC03g57220D (GSBRNA2T00024758001, A0A078GCE2), BnaA06g17140D (GSBRNA2T00063071001, A0A078HHR9)
  alpha-D-glucose = beta-D-glucose [RHEA:10264]
Member: hexokinase (EC 2.7.1.1). Genes: BnaA09g10080D (GSBRNA2T00091626001, A0A078IHX3)
  a D-hexose + ATP = a D-hexose 6-phosphate + ADP + H(+) [RHEA:22740]
  D-fructose + ATP = D-fructose 6-phosphate + ADP + H(+) [RHEA:16125]
Other members. Genes: BnaC05g26650D (GSBRNA2T00124203001, A0A078F6L8), BnaA01g27130D (GSBRNA2T00005486001, A0A078G0F8), BnaC07g12240D (GSBRNA2T00012704001, A0A078G6G7), BnaC06g01220D (GSBRNA2T00013250001, A0A078G7B9), BnaA06g02800D (GSBRNA2T00021139001, A0A078GCK9), BnaC05g32490D (GSBRNA2T00026892001, A0A078GDI5), BnaA05g19110D (GSBRNA2T00029499001, A0A078GL80), BnaA05g15840D (GSBRNA2T00043321001, A0A078GVQ4), BnaC01g21580D (GSBRNA2T00056585001, A0A078H7G5), BnaA07g00920D (GSBRNA2T00059441001, A0A078HBW6), BnaC06g03650D (GSBRNA2T00063370001, A0A078HIF7), BnaA08g02130D (GSBRNA2T00081329001, A0A078I4X5), BnaC03g61220D (GSBRNA2T00093561001, A0A078IIA9), BnaCnng58160D (GSBRNA2T00072069001, A0A078JN61)
